Peptidoglycan biosynthesis - Parachlamydia acanthamoebae
KEGG pathway puv00550
Organism: Parachlamydia acanthamoebae (Prokaryotes > Bacteria > Chlamydiota > Parachlamydia)
Projected from a reference pathway through KEGG orthologs, so not all of it need apply to this organism.
Class: Metabolism > Glycan biosynthesis and metabolism

Reactions
UDP-N-acetyl-alpha-D-glucosamine => UDP-N-acetyl-3-(1-carboxyvinyl)-D-glucosamine. Phosphoenolpyruvate + UDP-N-acetyl-alpha-D-glucosamine <=> UDP-N-acetyl-3-(1-carboxyvinyl)-D-glucosamine + Orthophosphate (R00660, EC 2.5.1.7). Catalysed by UDP-N-acetylglucosamine 1-carboxyvinyltransferase: murA (PUV_01570).
UDP-N-acetyl-3-(1-carboxyvinyl)-D-glucosamine => UDP-N-acetylmuramate. UDP-N-acetylmuramate + NAD+ <=> UDP-N-acetyl-3-(1-carboxyvinyl)-D-glucosamine + NADH + H+ (R03191, EC 1.3.1.98). Catalysed by UDP-N-acetylmuramate dehydrogenase: murB (PUV_10220).
UDP-N-acetylmuramate => UDP-N-acetylmuramoyl-L-alanine. ATP + UDP-N-acetylmuramate + L-Alanine <=> ADP + Orthophosphate + UDP-N-acetylmuramoyl-L-alanine (R03193, EC 6.3.2.8). Catalysed by UDP-N-acetylmuramate--alanine ligase: murC_ddl (PUV_13350).
UDP-N-acetylmuramoyl-L-alanine => UDP-N-acetylmuramoyl-L-alanyl-D-glutamate. ATP + UDP-N-acetylmuramoyl-L-alanine + D-Glutamate <=> ADP + Orthophosphate + UDP-N-acetylmuramoyl-L-alanyl-D-glutamate (R02783, EC 6.3.2.9). Catalysed by UDP-N-acetylmuramoylalanine--D-glutamate ligase: murD (PUV_08850).
UDP-N-acetylmuramoyl-L-alanyl-gamma-D-glutamyl-L-lysine + D-Alanyl-D-alanine => UDPMurNAc(oyl-L-Ala-D-gamma-Glu-L-Lys-D-Ala-D-Ala). ATP + UDP-N-acetylmuramoyl-L-alanyl-gamma-D-glutamyl-L-lysine + D-Alanyl-D-alanine <=> ADP + Orthophosphate + UDPMurNAc(oyl-L-Ala-D-gamma-Glu-L-Lys-D-Ala-D-Ala) (R04573, EC 6.3.2.10). Catalysed by Alr-MurF fusion protein: alr (PUV_23750); UDP-N-acetylmuramoyl-tripeptide--D-alanyl-D-alanine ligase: murF (PUV_08870).
UDPMurNAc(oyl-L-Ala-D-gamma-Glu-L-Lys-D-Ala-D-Ala) + di-trans,poly-cis-Undecaprenyl phosphate => MurAc(oyl-L-Ala-D-gamma-Glu-L-Lys-D-Ala-D-Ala)-diphospho-undecaprenol. UDPMurNAc(oyl-L-Ala-D-gamma-Glu-L-Lys-D-Ala-D-Ala) + di-trans,poly-cis-Undecaprenyl phosphate <=> UMP + MurAc(oyl-L-Ala-D-gamma-Glu-L-Lys-D-Ala-D-Ala)-diphospho-undecaprenol (R05629, EC 2.7.8.13). Catalysed by phospho-N-acetylmuramoyl-pentapeptide-transferase: mraY (PUV_08860).
MurAc(oyl-L-Ala-D-gamma-Glu-L-Lys-D-Ala-D-Ala)-diphospho-undecaprenol => Undecaprenyl-diphospho-N-acetylmuramoyl-(N-acetylglucosamine)-L-alanyl-gamma-D-glutamyl-L-lysyl-D-alanyl-D-alanine. MurAc(oyl-L-Ala-D-gamma-Glu-L-Lys-D-Ala-D-Ala)-diphospho-undecaprenol + UDP-N-acetyl-alpha-D-glucosamine <=> Undecaprenyl-diphospho-N-acetylmuramoyl-(N-acetylglucosamine)-L-alanyl-gamma-D-glutamyl-L-lysyl-D-alanyl-D-alanine + UDP (R05662, EC 2.4.1.227). Catalysed by UDP-N-acetylglucosamine--N-acetylmuramyl-(pentapeptide) pyrophosphoryl-undecaprenol N-acetylglucosamine transferase: murG (PUV_13340).
UDP-N-acetylmuramoyl-L-alanyl-D-glutamate => UDP-N-acetylmuramoyl-L-alanyl-gamma-D-glutamyl-meso-2,6-diaminopimelate. ATP + UDP-N-acetylmuramoyl-L-alanyl-D-glutamate + meso-2,6-Diaminoheptanedioate <=> ADP + Orthophosphate + UDP-N-acetylmuramoyl-L-alanyl-gamma-D-glutamyl-meso-2,6-diaminopimelate (R02788, EC 6.3.2.13). Catalysed by UDP-N-acetylmuramoyl-L-alanyl-D-glutamate--2,6-diaminopimelate ligase: murE (PUV_19710).
UDP-N-acetylmuramoyl-L-alanyl-gamma-D-glutamyl-meso-2,6-diaminopimelate + D-Alanyl-D-alanine => UDP-N-acetylmuramoyl-L-alanyl-D-glutamyl-6-carboxy-L-lysyl-D-alanyl-D-alanine. ATP + UDP-N-acetylmuramoyl-L-alanyl-gamma-D-glutamyl-meso-2,6-diaminopimelate + D-Alanyl-D-alanine <=> ADP + Orthophosphate + UDP-N-acetylmuramoyl-L-alanyl-D-glutamyl-6-carboxy-L-lysyl-D-alanyl-D-alanine (R04617, EC 6.3.2.10). Catalysed by Alr-MurF fusion protein: alr; UDP-N-acetylmuramoyl-tripeptide--D-alanyl-D-alanine ligase: murF.
UDP-N-acetylmuramoyl-L-alanyl-D-glutamyl-6-carboxy-L-lysyl-D-alanyl-D-alanine + di-trans,poly-cis-Undecaprenyl phosphate => Undecaprenyl-diphospho-N-acetylmuramoyl-L-alanyl-D-glutamyl-meso-2,6-diaminopimeloyl-D-alanyl-D-alanine. UDP-N-acetylmuramoyl-L-alanyl-D-glutamyl-6-carboxy-L-lysyl-D-alanyl-D-alanine + di-trans,poly-cis-Undecaprenyl phosphate <=> UMP + Undecaprenyl-diphospho-N-acetylmuramoyl-L-alanyl-D-glutamyl-meso-2,6-diaminopimeloyl-D-alanyl-D-alanine (R05630, EC 2.7.8.13). Catalysed by phospho-N-acetylmuramoyl-pentapeptide-transferase: mraY.
Undecaprenyl-diphospho-N-acetylmuramoyl-L-alanyl-D-glutamyl-meso-2,6-diaminopimeloyl-D-alanyl-D-alanine => Undecaprenyl-diphospho-N-acetylmuramoyl-(N-acetylglucosamine)-L-alanyl-D-glutamyl-meso-2,6-diaminopimeloyl-D-alanyl-D-alanine. Undecaprenyl-diphospho-N-acetylmuramoyl-L-alanyl-D-glutamyl-meso-2,6-diaminopimeloyl-D-alanyl-D-alanine + UDP-N-acetyl-alpha-D-glucosamine <=> Undecaprenyl-diphospho-N-acetylmuramoyl-(N-acetylglucosamine)-L-alanyl-D-glutamyl-meso-2,6-diaminopimeloyl-D-alanyl-D-alanine + UDP (R05032, EC 2.4.1.227). Catalysed by UDP-N-acetylglucosamine--N-acetylmuramyl-(pentapeptide) pyrophosphoryl-undecaprenol N-acetylglucosamine transferase: murG.
UDP-N-acetyl-3-(1-carboxyvinyl)-D-glucosamine => UDP-N-acetylmuramate. UDP-N-acetylmuramate + NADP+ <=> UDP-N-acetyl-3-(1-carboxyvinyl)-D-glucosamine + NADPH + H+ (R03192, EC 1.3.1.98). Catalysed by UDP-N-acetylmuramate dehydrogenase: murB.
D-Alanine <=> D-Alanyl-D-alanine. ATP + 2 D-Alanine <=> ADP + Orthophosphate + D-Alanyl-D-alanine (R01150, EC 6.3.2.4). Catalysed by D-alanine-D-alanine ligase: murC_ddl.
trans,trans-Farnesyl diphosphate => di-trans,poly-cis-Undecaprenyl diphosphate. trans,trans-Farnesyl diphosphate + 8 Isopentenyl diphosphate <=> di-trans,poly-cis-Undecaprenyl diphosphate + 8 Diphosphate (R06447, EC 2.5.1.31). Catalysed by undecaprenyl diphosphate synthase: uppS (PUV_22720).
di-trans,poly-cis-Undecaprenyl diphosphate => di-trans,poly-cis-Undecaprenyl phosphate. di-trans,poly-cis-Undecaprenyl diphosphate + H2O <=> di-trans,poly-cis-Undecaprenyl phosphate + Orthophosphate (R05627, EC 3.6.1.27). Catalysed by undecaprenyl-diphosphatase: uppP (PUV_24500).

Other genes on the map
PUV_19700: putative uncharacterized protein [K03587; EC 3.4.16.4]
PUV_22270: putative uncharacterized protein [K07258; EC 3.4.16.4]
PUV_20790: putative uncharacterized protein [K07260; EC 3.4.17.14]
